Protein modification > targeting peptide maturation > mitochondrion > preprotein processing peptidase (ICP55)
Oryza sativa ssp. indica, MapMan bin assignment (PLAZA 5.0)

Identifier: 18.11.2.3
Parent bin: Protein modification > targeting peptide maturation > mitochondrion

Genes assigned to this bin (1):
- OsR498G1221888100.01
